N(7)-methylguanine-tRNA biosynthesis in Agaricicola taiwanensis

Class: tRNA modification. Proteins placed by automatic annotation (unreviewed entries).

Member: tRNA (guanine(46)-N(7))-methyltransferase (EC 2.1.1.33). Genes: trmB (GCM10007276_03020, A0A8J2VKY2)
  guanosine(46) in tRNA + S-adenosyl-L-methionine = N(7)-methylguanosine(46) in tRNA + S-adenosyl-L-homocysteine [RHEA:42708]
